Regulon: Seita.1G062100 targets
Species: Setaria italica
Database: PlantRegMap
Method: promoter motif matches that lie in conserved elements or pass the FunTFBS conservation filter

Targets with a functional binding site (FunTFBS) (40):
Seita.1G012200, Seita.1G040200, Seita.1G041100, Seita.1G087000, Seita.1G107900, Seita.1G177400, Seita.2G108000, Seita.2G151900, Seita.2G182900, Seita.2G306500, Seita.2G349900, Seita.2G370400, Seita.3G141700, Seita.3G141800, Seita.3G171500, Seita.3G408600, Seita.4G001000, Seita.4G029800, Seita.5G111900, Seita.5G308700, Seita.5G317800, Seita.5G334300, Seita.5G369100, Seita.5G433300, Seita.6G043300,
Seita.6G142100, Seita.6G244000, Seita.7G047200, Seita.7G058800, Seita.7G061400, Seita.7G118200, Seita.8G212900, Seita.9G079100, Seita.9G083300, Seita.9G087100, Seita.9G128900, Seita.9G269700, Seita.9G304600, Seita.9G371300, Seita.9G373200

Targets with a motif in a conserved element (98):
Seita.7G120000, Seita.6G215200, Seita.2G112200, Seita.5G311000, Seita.5G260000, Seita.3G372000, Seita.6G078600, Seita.1G052400, Seita.1G177100, Seita.3G386600, Seita.6G143600, Seita.J007300, Seita.8G151600, Seita.9G580200, Seita.9G466700, Seita.3G054400, Seita.J020200, Seita.5G281500, Seita.1G007400, Seita.9G163600, Seita.5G190300, Seita.5G256200, Seita.3G164800, Seita.4G123000, Seita.5G309000,
Seita.1G278500, Seita.7G297200, Seita.5G380600, Seita.2G167800, Seita.9G229200, Seita.1G052300, Seita.2G244500, Seita.8G086800, Seita.6G175200, Seita.3G285800, Seita.1G204500, Seita.1G332900, Seita.6G102100, Seita.6G217200, Seita.9G342100, Seita.2G286700, Seita.3G108800, Seita.1G222200, Seita.4G042500, Seita.3G285700, Seita.J023300, Seita.1G170200, Seita.9G400300, Seita.4G208400, Seita.7G006800,
Seita.3G256100, Seita.2G355800, Seita.1G311800, Seita.7G287400, Seita.8G099900, Seita.3G193900, Seita.1G186600, Seita.3G294900, Seita.1G100100, Seita.8G184700, Seita.2G434900, Seita.6G027600, Seita.4G029500, Seita.3G138900, Seita.J021100, Seita.4G251200, Seita.7G085400, Seita.4G194000, Seita.4G163600, Seita.7G073700, Seita.J012800, Seita.9G242200, Seita.3G084100, Seita.5G145700, Seita.7G300700,
Seita.3G286100, Seita.4G216400, Seita.8G065500, Seita.8G081300, Seita.7G184700, Seita.4G029600, Seita.8G014000, Seita.9G480400, Seita.4G183800, Seita.5G397800, Seita.5G332700, Seita.5G103400, Seita.5G192900, Seita.9G161600, Seita.8G152800, Seita.5G044100, Seita.4G192700, Seita.1G283900, Seita.3G380800, Seita.6G144700, Seita.4G210300, Seita.J021400, Seita.J016000
